Chloroalkane and chloroalkene degradation - Mycolicibacterium moriokaense
KEGG pathway mmor00625
Organism: Mycolicibacterium moriokaense (Prokaryotes > Bacteria > Actinomycetota > Mycolicibacterium)
Derived from the reference map by orthology, which does not show that the pathway is active here.
Class: Metabolism > Xenobiotics biodegradation and metabolism

Reactions:
- 1,2-Dichloroethane => 2-Chloroethanol. 1,2-Dichloroethane + H2O <=> 2-Chloroethanol + Hydrochloric acid (R05284, EC 3.8.1.5). Catalysed by haloalkane dehalogenase: dhmA1 (MMOR_22630), dhaA (MMOR_34470).
- Chloroacetaldehyde => Chloroacetic acid. Chloroacetaldehyde + NAD+ + H2O <=> Chloroacetic acid + NADH + H+ (R05286, EC 1.2.1.3). Catalysed by aldehyde dehydrogenase (NAD+): MMOR_58300, MMOR_00860, MMOR_01960, MMOR_03080, MMOR_06070, aldA_1 (MMOR_13230), MMOR_15470, MMOR_19120, MMOR_24100, MMOR_28260, MMOR_32470, MMOR_38730, MMOR_42090, MMOR_42800, MMOR_44880, MMOR_45540, aldA_2 (MMOR_46880), MMOR_47150.
- Chloroacetic acid => Glycolate. Chloroacetic acid + H2O <=> Glycolate + Hydrochloric acid (R05287, EC 3.8.1.2). Catalysed by 2-haloacid dehalogenase: MMOR_03050, dehII (MMOR_37460).
- trans-1,3-Dichloropropene => trans-3-Chloro-2-propene-1-ol. trans-1,3-Dichloropropene + H2O <=> trans-3-Chloro-2-propene-1-ol + Hydrochloric acid (R05367, EC 3.8.1.5). Catalysed by haloalkane dehalogenase: dhmA1, dhaA.
- trans-3-Chloro-2-propene-1-ol => trans-3-Chloroallyl aldehyde. trans-3-Chloro-2-propene-1-ol + NAD+ <=> trans-3-Chloroallyl aldehyde + NADH + H+ (R05233, EC 1.1.1.1). Catalysed by alcohol dehydrogenase: MMOR_60330; S-(hydroxymethyl)glutathione dehydrogenase / alcohol dehydrogenase: MMOR_13160; alcohol dehydrogenase, propanol-preferring: MMOR_55990, adhA (MMOR_33260), MMOR_60530.
- trans-3-Chloroallyl aldehyde => trans-3-Chloroacrylic acid. trans-3-Chloroallyl aldehyde + H2O <=> trans-3-Chloroacrylic acid + 2 H+ (R05237, EC 1.2.1.3). Catalysed by aldehyde dehydrogenase (NAD+): MMOR_58300, MMOR_00860, MMOR_01960, MMOR_03080, MMOR_06070, aldA_1, MMOR_15470, MMOR_19120, MMOR_24100, MMOR_28260, MMOR_32470, MMOR_38730, MMOR_42090, MMOR_42800, MMOR_44880, MMOR_45540, aldA_2, MMOR_47150.
- cis-1,3-Dichloropropene => cis-3-Chloro-2-propene-1-ol. cis-1,3-Dichloropropene + H2O <=> cis-3-Chloro-2-propene-1-ol + Hydrochloric acid (R05368, EC 3.8.1.5). Catalysed by haloalkane dehalogenase: dhmA1, dhaA.
- cis-3-Chloro-2-propene-1-ol => cis-3-Chloroallyl aldehyde. cis-3-Chloro-2-propene-1-ol + NAD+ <=> cis-3-Chloroallyl aldehyde + NADH + H+ (R05234, EC 1.1.1.1). Catalysed by alcohol dehydrogenase: MMOR_60330; S-(hydroxymethyl)glutathione dehydrogenase / alcohol dehydrogenase: MMOR_13160; alcohol dehydrogenase, propanol-preferring: MMOR_55990, adhA, MMOR_60530.
- cis-3-Chloroallyl aldehyde => cis-3-Chloroacrylic acid. cis-3-Chloroallyl aldehyde + H2O <=> cis-3-Chloroacrylic acid + 2 H+ (R05238, EC 1.2.1.3). Catalysed by aldehyde dehydrogenase (NAD+): MMOR_58300, MMOR_00860, MMOR_01960, MMOR_03080, MMOR_06070, aldA_1, MMOR_15470, MMOR_19120, MMOR_24100, MMOR_28260, MMOR_32470, MMOR_38730, MMOR_42090, MMOR_42800, MMOR_44880, MMOR_45540, aldA_2, MMOR_47150.
